Organism: Fragaria vesca
Source: MapMan bin assignment (PLAZA 5.0)

Genes assigned to this bin (4):
FvH4_2g26880, FvH4_2g26950, FvH4_4g26011, FvH4_4g26020

MapMan bin: Cell wall organisation > hemicellulose > xyloglucan > modification and degradation > alpha-L-fucosidase (FXG)
Identifier: 21.2.1.2.7
Parent bin: Cell wall organisation > hemicellulose > xyloglucan > modification and degradation
